One subsystem of EMBL GEMs Aquimarina amphilecti DSM 25232, a genome-scale metabolic model of Aquimarina amphilecti DSM 25232: 29 reactions and 14 genes.
The model file names no subsystems; reactions are grouped by the subsystem or pathway that their identifiers have in BiGG, VMH, KEGG or MetaCyc, so a group may be only a fragment of its pathway.

1. 4 aminobutyrate reversible transport in via proton symport
   4-Aminobutanoate [extracellular space] + H+ [extracellular space] ⇌ 4-Aminobutanoate [cytosol] + H+ [cytosol]

2. Acetaldehyde reversible transport
   Acetaldehyde [extracellular space] ⇌ Acetaldehyde [cytosol]
   Genes: none (spontaneous)

3. L alanine reversible transport via proton symport
   L-Alanine [extracellular space] + H+ [extracellular space] ⇌ L-Alanine [cytosol] + H+ [cytosol]
   Genes: WP_091410047.1

4. Alanine-Sodium symporter
   L-Alanine [extracellular space] + Sodium [extracellular space] → L-Alanine [cytosol] + Sodium [cytosol]
   Genes: WP_091410047.1 or WP_091412213.1

5. D arabinose reversible transport
   D Arabinose [extracellular space] ⇌ D Arabinose [cytosol]

6. CO2 transporter via diffusion
   CO2 [extracellular space] ⇌ CO2 [cytosol]
   Genes: none (spontaneous)

7. Deoxyadenosine transport in via proton symport
   Deoxyadenosine [extracellular space] + H+ [extracellular space] → Deoxyadenosine [cytosol] + H+ [cytosol]
   Genes: WP_091407759.1

8. Deoxycytidine transport in via proton symport
   Deoxycytidine [extracellular space] + H+ [extracellular space] → Deoxycytidine [cytosol] + H+ [cytosol]
   Genes: WP_091407759.1

9. Deoxyuridine transport in via proton symport
   Deoxyuridine [extracellular space] + H+ [extracellular space] → Deoxyuridine [cytosol] + H+ [cytosol]
   Genes: WP_091407759.1

10. Ethanolamine transport via diffusion  extracellular
   Ethanolamine [extracellular space] ⇌ Ethanolamine [cytosol]

11. D-glucose transport in via proton symport
   D-Glucose [extracellular space] + H+ [extracellular space] → D-Glucose [cytosol] + H+ [cytosol]
   Genes: WP_091411551.1

12. Glyceraldehyde facilitated diffusion
   D-Glyceraldehyde [extracellular space] ⇌ D-Glyceraldehyde [cytosol]

13. Glycine reversible transport via proton symport
   Glycine [extracellular space] + H+ [extracellular space] ⇌ Glycine [cytosol] + H+ [cytosol]
   Genes: WP_091410047.1

14. Glutathione transport
   Reduced glutathione [extracellular space] → Reduced glutathione [cytosol]

15. H2O transport via diffusion
   H2O [extracellular space] ⇌ H2O [cytosol]
   Genes: WP_091406054.1 (can also be spontaneous)

16. H2St
   Hydrogen sulfide [extracellular space] ⇌ Hydrogen sulfide [cytosol]
   Genes: none (spontaneous)

17. Potassium reversible transport  via proton symport
   H+ [extracellular space] + Potassium [extracellular space] → H+ [cytosol] + Potassium [cytosol]
   Genes: WP_091404935.1 or WP_091407302.1

18. Lactose transport via proton symport
   H+ [extracellular space] + Lactose [extracellular space] ⇌ H+ [cytosol] + Lactose [cytosol]

19. Sodium proton antiporter  HNA is 11
   Sodium [cytosol] + H+ [extracellular space] → H+ [cytosol] + Sodium [extracellular space]
   Genes: WP_091404011.1

20. Sodium proton antiporter (H:NA is 1.5)
   2 Sodium [cytosol] + 3 H+ [extracellular space] → 3 H+ [cytosol] + 2 Sodium [extracellular space]
   Genes: WP_091411579.1

21. Ammonia reversible transport
   Ammonium [extracellular space] ⇌ Ammonium [cytosol]
   Genes: none (spontaneous)

22. O2 transport  diffusion
   O2 [extracellular space] ⇌ O2 [cytosol]
   Genes: none (spontaneous)

23. Phosphate reversible transport via symport
   H+ [extracellular space] + Phosphate [extracellular space] ⇌ H+ [cytosol] + Phosphate [cytosol]
   Genes: WP_091405888.1

24. Pantothenate sodium symporter
   Sodium [extracellular space] + (R)-Pantothenate [extracellular space] ⇌ Sodium [cytosol] + (R)-Pantothenate [cytosol]
   Genes: WP_091405840.1

25. L proline reversible transport via proton symport
   H+ [extracellular space] + L-Proline [extracellular space] ⇌ H+ [cytosol] + L-Proline [cytosol]
   Genes: WP_091407159.1

26. Na+/Proline-L symporter
   Sodium [extracellular space] + L-Proline [extracellular space] → Sodium [cytosol] + L-Proline [cytosol]
   Genes: WP_091407159.1 or WP_091410027.1

27. Spermidine transport out via proton antiport
   Spermidine [cytosol] + H+ [extracellular space] → H+ [cytosol] + Spermidine [extracellular space]
   Genes: WP_091412109.1

28. Urea transport via facilitate diffusion
   Urea [extracellular space] ⇌ Urea [cytosol]

29. Uridine transport in via proton symport
   H+ [extracellular space] + Uridine [extracellular space] → H+ [cytosol] + Uridine [cytosol]
   Genes: WP_091407759.1

Genes: WP_091410047.1, WP_091412213.1, WP_091407759.1, WP_091411551.1, WP_091406054.1, WP_091404935.1, WP_091407302.1, WP_091404011.1, WP_091411579.1, WP_091405888.1, WP_091405840.1, WP_091407159.1, WP_091410027.1, WP_091412109.1

Subsystem: Transport, extracellular